Nucleotide interconversion in Bacteroides fragilis ERR1204056
Subsystem of AGORA2 Bacteroides fragilis ERR1204056, a genome-scale metabolic model of Bacteroides fragilis ERR1204056, version 2.01. It holds 56 reactions and 29 genes.

- 2,3-cyclic UMP(1-) + H2O -> 3-UMP(2-) + H+ in the cytosol. 2,3-Cyclic UMP 3-nucleotidohydrolase (EC 3.1.4.16), encoded by ERR1204056.contigs.RAST.CDS.2549 or ERR1204056.contigs.RAST.CDS.858. MetaNetX MNXR34.
- 2,3-Cyclic CMP + H2O -> 3-cmp + H+ in the cytosol. 2,3-Cyclic CMP 3-nucleotidohydrolase (EC 3.1.4.16), encoded by ERR1204056.contigs.RAST.CDS.2549 or ERR1204056.contigs.RAST.CDS.858. MetaNetX MNXR35.
- 2,3-Cyclic AMP + H2O -> 3-AMP(2-) + H+ in the cytosol. 2,3-Cyclic AMP 3-nucleotidohydrolase (EC 3.1.4.16), encoded by ERR1204056.contigs.RAST.CDS.858 or ERR1204056.contigs.RAST.CDS.2549. MetaNetX MNXR36.
- 2,3-Cyclic GMP + H2O -> 3-GMP + H+ in the cytosol. 2,3-Cyclic GMP 3-nucleotidohydrolase (EC 3.1.4.16), encoded by ERR1204056.contigs.RAST.CDS.858 or ERR1204056.contigs.RAST.CDS.2549. MetaNetX MNXR37.
- AMP + ATP <-> 2 ADP in the cytosol. Adenylate Kinase (EC 2.7.4.3), encoded by ERR1204056.contigs.RAST.CDS.2782. Rhea 12976; KEGG R00127; MetaNetX MNXR95450.
- AMP + triphosphate(5-) <-> ADP + Diphosphate in the cytosol. adenylate kinase (Inorganic triphosphate) (EC 2.7.4.3), encoded by ERR1204056.contigs.RAST.CDS.2782. MetaNetX MNXR480.
- ADPribose + H2O -> AMP + 2 H+ + alpha-D-Ribose 5-phosphate in the cytosol. ADPribose Diphosphatase (EC 3.6.1.13), encoded by ERR1204056.contigs.RAST.CDS.2996. MetaNetX MNXR95480.
- L-aspartate + GTP + IMP -> N6-(1,2-Dicarboxyethyl)-AMP + GDP + 2 H+ + phosphate in the cytosol. Adenylosuccinate Synthase (EC 6.3.4.4), encoded by ERR1204056.contigs.RAST.CDS.2409. Rhea 15756; KEGG R01135; MetaNetX MNXR95495.
- AMP + H2O -> Adenine + alpha-D-Ribose 5-phosphate in the cytosol. AMP nucleosidase (EC 3.2.2.4), encoded by ERR1204056.contigs.RAST.CDS.1129. MetaNetX MNXR68363.
- Adenosine + phosphate <-> Adenine + alpha-D-Ribose 1-phosphate in the cytosol. Purine-Nucleoside Phosphorylase (Adenosine) (EC 2.4.2.1), encoded by ERR1204056.contigs.RAST.CDS.3697 or ERR1204056.contigs.RAST.CDS.2862. Rhea 27645; KEGG R01561; MetaNetX MNXR103343.
- phosphate + xanthosine <-> alpha-D-Ribose 1-phosphate + Xanthine in the cytosol. Purine-Nucleoside Phosphorylase (Xanthosine) (EC 2.4.2.-, 2.4.2.1), encoded by ERR1204056.contigs.RAST.CDS.2862 or ERR1204056.contigs.RAST.CDS.3697. Rhea 27641; KEGG R02297; MetaNetX MNXR103349.
- H2O + adenosine 3,5-bismonophosphate(4-) -> AMP + phosphate in the cytosol. 3, 5-Bisphosphate Nucleotidase (EC 3.1.3.7, 3.1.3.97), encoded by ERR1204056.contigs.RAST.CDS.1295. Rhea 10043; KEGG R00188; MetaNetX MNXR96321.
- ATP + Cytidine -> ADP + CMP + H+ in the cytosol. ATPcytidine 5-Phosphotransferase (EC 2.7.1.213, 2.7.1.48), encoded by ERR1204056.contigs.RAST.CDS.2189 or ERR1204056.contigs.RAST.CDS.3052. Rhea 24677; KEGG R00513; MetaNetX MNXR97041.
- Cytidine + GTP -> CMP + GDP + H+ in the cytosol. cytidine kinase (GTP) (EC 2.7.1.213, 2.7.1.48), encoded by ERR1204056.contigs.RAST.CDS.2189 or ERR1204056.contigs.RAST.CDS.3052. Rhea 28165; KEGG R00517; MetaNetX MNXR97042.
- ATP + CMP <-> ADP + CDP in the cytosol. Cytidylate Kinase (CMP) (EC 2.7.4.14, 2.7.4.25), encoded by ERR1204056.contigs.RAST.CDS.3967 or ERR1204056.contigs.RAST.CDS.4026. Rhea 11603; KEGG R00512; MetaNetX MNXR97047.
- ATP + CDP <-> ADP + CTP in the cytosol. Nucleoside-Diphosphate Kinase (ATP:CDP) (EC 2.7.4.6), encoded by ERR1204056.contigs.RAST.CDS.267. Rhea 25240; KEGG R00570; MetaNetX MNXR101936.
- CTP + Reduced thioredoxin -> dCTP + H2O + Oxidized thioredoxin in the cytosol. ribonucleoside-triphosphate reductase (CTP) (EC 1.17.4.2), encoded by ERR1204056.contigs.RAST.CDS.3913. KEGG R02022; MetaNetX MNXR104076.
- ATP + dCDP <-> ADP + dCTP in the cytosol. Nucleoside-Diphosphate Kinase (ATP:dCDP) (EC 2.7.4.6), encoded by ERR1204056.contigs.RAST.CDS.267. Rhea 27681; KEGG R02326; MetaNetX MNXR101939.
- CDP + Reduced thioredoxin -> dCDP + H2O + Oxidized thioredoxin in the cytosol. Ribonucleoside-Diphosphate Reductase (CDP) (EC 1.17.4.1), encoded by ERR1204056.contigs.RAST.CDS.1894 or ERR1204056.contigs.RAST.CDS.1895. KEGG R02024; MetaNetX MNXR104064.
- ATP + dCMP <-> ADP + dCDP in the cytosol. Cytidylate Kinase (dCMP) (EC 2.7.4.13, 2.7.4.14, 2.7.4.25), encoded by ERR1204056.contigs.RAST.CDS.3967 or ERR1204056.contigs.RAST.CDS.4026. Rhea 25097; KEGG R01665; MetaNetX MNXR97053.
- ATP + dGMP <-> ADP + dGDP in the cytosol. Deoxyguanylate Kinase (dGMP:ATP) (EC 2.7.4.12, 2.7.4.13, 2.7.4.8), encoded by ERR1204056.contigs.RAST.CDS.3928. Rhea 12700; KEGG R02090; MetaNetX MNXR97320.
- ATP + dGDP <-> ADP + dGTP in the cytosol. Nucleoside-Diphosphate Kinase (ATP:dGDP) (EC 2.7.4.6), encoded by ERR1204056.contigs.RAST.CDS.267. Rhea 27693; KEGG R01857; MetaNetX MNXR96118.
- ATP + Deoxyuridine -> ADP + dUMP + H+ in the cytosol. Deoxyuridine Kinase (ATP:Deoxyuridine) (EC 2.7.1.145, 2.7.1.21), encoded by ERR1204056.contigs.RAST.CDS.4362. Rhea 28209; KEGG R02099; MetaNetX MNXR97817.
- dUMP + 5,10-Methylenetetrahydrofolate -> 7,8-Dihydrofolate + dTMP in the cytosol. Thymidylate Synthase (EC 2.1.1.45), encoded by ERR1204056.contigs.RAST.CDS.3955. KEGG R02101; MetaNetX MNXR104889.
- ATP + dTMP -> ADP + dTDP in the cytosol. DTMP Kinase (EC 2.7.4.12, 2.7.4.13, 2.7.4.9), no gene assigned. Rhea 13520; KEGG R02094; MetaNetX MNXR97804.
- ATP + dTDP <-> ADP + dTTP in the cytosol. Nucleoside-Diphosphate Kinase (ATP:dTDP) (EC 2.7.4.6), encoded by ERR1204056.contigs.RAST.CDS.267. Rhea 27685; KEGG R02093; MetaNetX MNXR101937.
- Deoxyuridine + phosphate <-> 2-Deoxy-D-ribose 1-phosphate + uracil in the cytosol. Deoxyuridine Phosphorylase (EC 2.4.2.1, 2.4.2.2, 2.4.2.3, 2.4.2.4), encoded by ERR1204056.contigs.RAST.CDS.3697 or ERR1204056.contigs.RAST.CDS.2862. Rhea 22827; KEGG R02484; MetaNetX MNXR97818.
- H2O + IMP + NAD+ -> H+ + NADH + Xanthosine 5-phosphate in the cytosol. IMP Dehydrogenase (EC 1.1.1.205), encoded by ERR1204056.contigs.RAST.CDS.3768 or ERR1204056.contigs.RAST.CDS.3674. Rhea 11711; KEGG R01130; MetaNetX MNXR100830.
- ATP + L-glutamine + H2O + Xanthosine 5-phosphate -> AMP + L-glutamate + GMP + 2 H+ + Diphosphate in the cytosol. GMP Synthase (EC 6.3.5.2), no gene assigned. Rhea 11683; KEGG R01231; MetaNetX MNXR100384.
- ATP + GMP <-> ADP + GDP in the cytosol. Guanylate Kinase (GMP:ATP) (EC 2.7.4.8), encoded by ERR1204056.contigs.RAST.CDS.3928. Rhea 20783; KEGG R00332; MetaNetX MNXR100144.
- dATP + GMP <-> dADP + GDP in the cytosol. guanylate kinase (GMPdATP) (EC 2.7.4.8), encoded by ERR1204056.contigs.RAST.CDS.3928. MetaNetX MNXR69139.
- ATP + dADP <-> ADP + dATP in the cytosol. Nucleoside-Diphosphate Kinase (ATP:dADP) (EC 2.7.4.6), encoded by ERR1204056.contigs.RAST.CDS.267. Rhea 27677; KEGG R01137; MetaNetX MNXR101940.
- ATP + dAMP(2-) <-> ADP + dADP in the cytosol. ATP:AMP Phosphotransferase Ec:2.7.4.11, encoded by ERR1204056.contigs.RAST.CDS.2782. MetaNetX MNXR68634.
- GMP + H2O -> Guanosine + phosphate in the cytosol. 5-Nucleotidase (GMP) (EC 3.1.3.5), encoded by ERR1204056.contigs.RAST.CDS.858 or ERR1204056.contigs.RAST.CDS.2549 or ERR1204056.contigs.RAST.CDS.4291 or ERR1204056.contigs.RAST.CDS.4290. Rhea 27717; KEGG R01227; MetaNetX MNXR100381.
- H2O + Xanthosine 5-phosphate -> phosphate + xanthosine in the cytosol. 5-Nucleotidase (XMP) (EC 3.1.3.5), encoded by ERR1204056.contigs.RAST.CDS.4291 or ERR1204056.contigs.RAST.CDS.2549 or ERR1204056.contigs.RAST.CDS.4290 or ERR1204056.contigs.RAST.CDS.858. Rhea 28533; KEGG R02719; MetaNetX MNXR102029.
- ATP + GDP <-> ADP + GTP in the cytosol. Nucleoside-Diphosphate Kinase (ATP:GDP) (EC 2.7.4.6), encoded by ERR1204056.contigs.RAST.CDS.267. Rhea 27689; KEGG R00330; MetaNetX MNXR96119.
- ATP + UDP <-> ADP + UTP in the cytosol. Nucleoside-Diphosphate Kinase (ATP:UDP) (EC 2.7.4.6), encoded by ERR1204056.contigs.RAST.CDS.267. Rhea 25101; KEGG R00156; MetaNetX MNXR101935.
- ATP + Ammonium + UTP -> ADP + CTP + 2 H+ + phosphate in the cytosol. CTP Synthase (NH3) (EC 6.3.4.2), encoded by ERR1204056.contigs.RAST.CDS.1995. Rhea 16600; KEGG R00571; MetaNetX MNXR96944.
- Cytidine + UTP -> CMP + H+ + UDP in the cytosol. UTPcytidine 5-phosphotransferase (EC 2.7.1.48), encoded by ERR1204056.contigs.RAST.CDS.2189 or ERR1204056.contigs.RAST.CDS.3052. MetaNetX MNXR73672.
- Reduced thioredoxin + UTP -> dUTP + H2O + Oxidized thioredoxin in the cytosol. ribonucleoside-triphosphate reductase (UTP) (EC 1.17.4.2), encoded by ERR1204056.contigs.RAST.CDS.3913. KEGG R02023; MetaNetX MNXR104079.
- ATP + dUDP <-> ADP + dUTP in the cytosol. Nucleoside-Diphosphate Kinase (ATP:dUDP) (EC 2.7.4.6), encoded by ERR1204056.contigs.RAST.CDS.267. Rhea 28585; KEGG R02331; MetaNetX MNXR101938.
- dAMP(2-) + H2O -> 2-deoxyadenosine + phosphate in the cytosol. 5-Nucleotidase (dAMP) (EC 3.1.3.5, 3.1.3.89), encoded by ERR1204056.contigs.RAST.CDS.858 or ERR1204056.contigs.RAST.CDS.4291 or ERR1204056.contigs.RAST.CDS.2549 or ERR1204056.contigs.RAST.CDS.4290. Rhea 29374; KEGG R02088; MetaNetX MNXR102036.
- AMP + H2O -> Adenosine + phosphate in the cytosol. 5-Nucleotidase (AMP) (EC 3.1.3.5), encoded by ERR1204056.contigs.RAST.CDS.858 or ERR1204056.contigs.RAST.CDS.4291 or ERR1204056.contigs.RAST.CDS.2549 or ERR1204056.contigs.RAST.CDS.4290. Rhea 29378; KEGG R00183; MetaNetX MNXR102037.
- dGMP + H2O -> Deoxyguanosine + phosphate in the cytosol. 5-Nucleotidase (dGMP) (EC 3.1.3.5, 3.1.3.89), encoded by ERR1204056.contigs.RAST.CDS.4290 or ERR1204056.contigs.RAST.CDS.4291 or ERR1204056.contigs.RAST.CDS.2549 or ERR1204056.contigs.RAST.CDS.858. Rhea 29382; KEGG R01968; MetaNetX MNXR102038.
- H2O + Guanosine 3,5-bis(diphosphate) -> GDP + Diphosphate in the cytosol. guanosine-3,5-bis(diphosphate) 3-diphosphatase (EC 3.1.7.2), encoded by ERR1204056.contigs.RAST.CDS.4478. MetaNetX MNXR69771.
- ADP + Reduced thioredoxin -> dADP + H2O + Oxidized thioredoxin in the cytosol. Ribonucleoside-Diphosphate Reductase (ADP) (EC 1.17.4.1), encoded by ERR1204056.contigs.RAST.CDS.1894 or ERR1204056.contigs.RAST.CDS.1895. KEGG R02017; MetaNetX MNXR104060.
- GDP + Reduced thioredoxin -> dGDP + H2O + Oxidized thioredoxin in the cytosol. Ribonucleoside-Diphosphate Reductase (GDP) (EC 1.17.4.1), encoded by ERR1204056.contigs.RAST.CDS.1894 or ERR1204056.contigs.RAST.CDS.1895. KEGG R02019; MetaNetX MNXR104062.
- Reduced thioredoxin + UDP -> dUDP + H2O + Oxidized thioredoxin in the cytosol. Ribonucleoside-Diphosphate Reductase (UDP) (EC 1.17.4.1), encoded by ERR1204056.contigs.RAST.CDS.1894 or ERR1204056.contigs.RAST.CDS.1895. KEGG R02018; MetaNetX MNXR104066.
- ATP + Reduced thioredoxin -> dATP + H2O + Oxidized thioredoxin in the cytosol. ribonucleoside-triphosphate reductase (ATP) (EC 1.17.4.2), encoded by ERR1204056.contigs.RAST.CDS.3913. KEGG R02014; MetaNetX MNXR104070.
- GTP + Reduced thioredoxin -> dGTP + H2O + Oxidized thioredoxin in the cytosol. ribonucleoside-triphosphate reductase (GTP) (EC 1.17.4.2), encoded by ERR1204056.contigs.RAST.CDS.3913. KEGG R02020; MetaNetX MNXR104073.
- ATP + H+ + sulfate -> 5-adenylyl sulfate(2-) + Diphosphate in the cytosol. Sulfate Adenylyltransferase (EC 2.7.7.4), encoded by ERR1204056.contigs.RAST.CDS.1292 or ERR1204056.contigs.RAST.CDS.1291. KEGG R00529; MetaNetX MNXR104240.
- 5-adenylyl sulfate(2-) + ATP -> ADP + H+ + Phosphoadenosine phosphosulfate in the cytosol. Adenylyl-Sulfate Kinase (EC 2.7.1.25), encoded by ERR1204056.contigs.RAST.CDS.1293. Rhea 24155; KEGG R00509; MetaNetX MNXR95159.
- ATP + Thymidine -> ADP + dTMP + H+ in the cytosol. Thymidine Kinase (ATP:Thymidine) (EC 2.7.1.145, 2.7.1.21), encoded by ERR1204056.contigs.RAST.CDS.4362. KEGG R01567; MetaNetX MNXR104885.
- ATP + UMP -> ADP + UDP in the cytosol. uridylate kinase (UMP) (EC 2.7.4.22), no gene assigned.
- Cytidine + ITP(3-) -> CMP + H+ + IDP(3-) in the cytosol. ITPcytidine 5-phosphotransferase (EC 2.7.4.14), encoded by ERR1204056.contigs.RAST.CDS.4026 or ERR1204056.contigs.RAST.CDS.3967. MetaNetX MNXR73711.
- ATP + IDP(3-) <-> ADP + ITP(3-) in the cytosol. Nucleoside-Diphosphate Kinase (ATP:IDP) (EC 2.7.4.6), encoded by ERR1204056.contigs.RAST.CDS.267. Rhea 30350; KEGG R00722; MetaNetX MNXR101941.